Glyoxylate and dicarboxylate metabolism in Atopobium minutum 10063974
Subsystem of AGORA2 Atopobium minutum 10063974, a genome-scale metabolic model of Atopobium minutum 10063974, version 2.01. It holds 4 reactions and 3 genes.

- 2-phosphonatoglycolate(3-) + H2O → glycolate + phosphate in the cytosol. Phosphoglycolate Phosphatase (EC 3.1.3.18), encoded by g.32451.CDS.1472.
- 2-Hydroxy-3-oxopropanoate + H+ + NADH → D-glycerate + NAD+ in the cytosol. tartronate semialdehyde reductase irreversible, encoded by g.32451.CDS.981 or g.32451.CDS.981.
- ATP + D-glycerate → D-Glycerate 2-phosphate + ADP + H+ in the cytosol. Glycerate Kinase (EC 2.7.1.165, 2.7.1.31), encoded by g.32451.CDS.951.
- 2-Hydroxy-3-oxopropanoate + H+ + NADPH ⇌ D-glycerate + NADP+ in the cytosol. tartronate semialdehyde reductase, NADP (EC 1.1.1.60), encoded by g.32451.CDS.981 or g.32451.CDS.981.

Genes: g.32451.CDS.951, g.32451.CDS.1472, g.32451.CDS.981